Myo-inositol degradation into D-glucuronate in Trichoderma parareesei

Class: Polyol metabolism. Proteins placed by automatic annotation (unreviewed entries).

Sub-pathway: D-glucuronate from myo-inositol
Step 1 of 1: inositol oxygenase (EC 1.13.99.1). Genes: A9Z42_0027740 (A0A2H2ZQS4)
  myo-inositol + O2 = D-glucuronate + H2O + H(+) [RHEA:23696]
